GMP biosynthesis in Endocarpon pusillum Z07020

Class: Purine metabolism. Proteins placed by automatic annotation (unreviewed entries).

Sub-pathway: GMP from XMP (L-Gln route)
Step 1 of 1: GMP synthase (glutamine-hydrolyzing) (EC 6.3.5.2). Genes: EPUS_02044 (U1GA26)
  XMP + L-glutamine + ATP + H2O = GMP + L-glutamate + AMP + diphosphate + 2 H(+) [RHEA:11680]
